Organism: Chanos chanos. Proteins placed by automatic annotation (unreviewed entries).

Member: galactosylceramidase (EC 3.2.1.46); glucosylceramidase (EC 3.2.1.45). Genes: gba1 (A0A6J2W595)
  a beta-D-galactosyl-(1<->1')-N-acylsphing-4-enine + H2O = D-galactose + an N-acylsphing-4-enine [RHEA:14297]
  cholesteryl 3-beta-D-glucoside + H2O = cholesterol + D-glucose [RHEA:11956]
  a beta-D-glucosyl-(1<->1')-N-acylsphing-4-enine + H2O = an N-acylsphing-4-enine + D-glucose [RHEA:13269]
  a beta-D-galactosyl-(1<->1')-N-acylsphing-4-enine + cholesterol = cholesteryl 3-beta-D-galactoside + an N-acylsphing-4-enine [RHEA:70235]
  1-(beta-D-galactosyl)-N-dodecanoylsphing-4-enine + cholesterol = cholesteryl 3-beta-D-galactoside + N-dodecanoylsphing-4-enine [RHEA:70255]
  a beta-D-glucosyl-(1<->1')-N-acylsphing-4-enine + cholesterol = cholesteryl 3-beta-D-glucoside + an N-acylsphing-4-enine [RHEA:58264]
  beta-D-glucosyl-N-(9Z-octadecenoyl)-sphing-4E-enine + cholesterol = N-(9Z-octadecenoyl)-sphing-4-enine + cholesteryl 3-beta-D-glucoside [RHEA:58324]
  beta-D-glucosyl-(1<->1)-N-octadecanoylsphing-4-enine + cholesterol = cholesteryl 3-beta-D-glucoside + N-octadecanoylsphing-4-enine [RHEA:70311]
  a beta-D-xylosyl-(1<->1')-N-acylsphing-4-enine + cholesterol = cholesteryl 3-beta-D-xyloside + an N-acylsphing-4-enine [RHEA:70239]
  beta-D-xylosyl-(1<->1')-N-(9Z-octadecenoyl)-sphing-4-enine + cholesterol = cholesteryl 3-beta-D-xyloside + N-(9Z-octadecenoyl)-sphing-4-enine [RHEA:70251]
  beta-D-glucosyl-N-dodecanoylsphing-4-enine + cholesterol = N-dodecanoylsphing-4-enine + cholesteryl 3-beta-D-glucoside [RHEA:70307]
  beta-D-glucosyl-N-octanoylsphing-4E-enine + cholesterol = N-octanoylsphing-4-enine + cholesteryl 3-beta-D-glucoside [RHEA:70303]
  beta-D-glucosyl-(1<->1')-N-(15Z-tetracosenoyl)-sphing-4-enine + cholesterol = N-(15Z-tetracosenoyl)-sphing-4-enine + cholesteryl 3-beta-D-glucoside [RHEA:70315]
Member. Genes: STAR (A0A221SSE7), star (A0A6J2VFX0), star2 (A0A6J2VHG5)
  cholesterol(in) = cholesterol(out) [RHEA:39747]
Member: adrenodoxin-NADP(+) reductase (EC 1.18.1.6). Genes: fdxr (A0A6J2VD71)
  2 reduced [adrenodoxin] + NADP(+) + H(+) = 2 oxidized [adrenodoxin] + NADPH [RHEA:42312]

Pathway: cholesterol metabolism (steroid metabolism) in Chanos chanos.
